One subsystem of EMBL GEMs Mobilicoccus pelagius NBRC 104925, a genome-scale metabolic model of Mobilicoccus pelagius NBRC 104925: 10 reactions and 12 genes.
The model file names no subsystems; reactions are grouped by the subsystem or pathway that their identifiers have in BiGG, VMH, KEGG or MetaCyc, so a group may be only a fragment of its pathway.

1. Alanine racemase, EC 5.1.1.1
   L-Alanine <=> D-Alanine  (cytosol)
   Genes: WP_009482964.1

2. D-Amino acid dehydrogenase, EC 1.4.99.1
   D-Alanine + FAD + H2O => FADH2 + Ammonium + Pyruvate  (cytosol)
   Genes: WP_009482084.1

3. L-alanine transaminase, EC 2.6.1.2
   2-Oxoglutarate + L-Alanine <=> L-Glutamate + Pyruvate  (cytosol)
   Genes: WP_009481963.1 or WP_009482276.1

4. Aspartate transaminase, EC 2.6.1.1
   2-Oxoglutarate + L-Aspartate <=> L-Glutamate + Oxaloacetate  (cytosol)
   Genes: WP_009481602.1 or WP_009481963.1 or WP_009482276.1 or WP_009482664.1 or WP_009482811.1

5. L-asparaginase, EC 3.5.1.38
   L-Asparagine + H2O => L-Aspartate + Ammonium  (periplasm)
   Genes: WP_009481817.1

6. L-asparaginase, EC 3.5.1.38
   L-Asparagine + H2O => L-Aspartate + Ammonium  (cytosol)
   Genes: WP_009481817.1 or WP_009482125.1

7. Asparagine synthase (glutamine-hydrolysing), EC 6.3.5.4
   L-Aspartate + ATP + L-Glutamine + H2O => AMP + L-Asparagine + L-Glutamate + H+ + Diphosphate  (cytosol)
   Genes: WP_009482541.1

8. Asparagine synthetase, EC 6.3.1.1
   L-Aspartate + ATP + Ammonium => AMP + L-Asparagine + H+ + Diphosphate  (cytosol)
   Genes: WP_009481817.1

9. L-aspartate oxidase, EC 1.4.3.2
   L-Aspartate + H2O + O2 => Hydrogen peroxide + Ammonium + Oxaloacetate  (cytosol)
   Genes: WP_009480823.1

10. L-aspartase, EC 4.3.1.1
   L-Aspartate => Fumarate + Ammonium  (cytosol)
   Genes: WP_009483045.1

Subsystem: Alanine and Aspartate Metabolism